Lipid IV(A) biosynthesis in Runella aurantiaca

Class: Glycolipid biosynthesis. Proteins placed by automatic annotation (unreviewed entries).

Sub-pathway: lipid IV(A) from (3R)-3-hydroxytetradecanoyl-[acyl-carrier-protein] and UDP-N-acetyl-alpha-D-glucosamine
Step 2 of 6: UDP-3-O-acyl-N-acetylglucosamine deacetylase (EC 3.5.1.108); 3-hydroxyacyl-[acyl-carrier-protein] dehydratase (EC 4.2.1.59). Genes: lpxC (DVG78_10265, A0A369IBK0)
  a UDP-3-O-[(3R)-3-hydroxyacyl]-N-acetyl-alpha-D-glucosamine + H2O = a UDP-3-O-[(3R)-3-hydroxyacyl]-alpha-D-glucosamine + acetate [RHEA:67816]
  a (3R)-hydroxyacyl-[ACP] = a (2E)-enoyl-[ACP] + H2O [RHEA:13097]
Step 6 of 6: tetraacyldisaccharide 4'-kinase (EC 2.7.1.130). Genes: lpxK (DVG78_08310, A0A369I921)
  a lipid A disaccharide + ATP = a lipid IVA + ADP + H(+) [RHEA:67840]
